Protein biosynthesis > aminoacyl-tRNA synthetase activities > glutamyl-tRNA-dependent amidotransferase complex > component GatA
Solanum tuberosum, MapMan bin assignment (PLAZA 5.0)

Identifier: 17.2.8.1
Parent bin: Protein biosynthesis > aminoacyl-tRNA synthetase activities > glutamyl-tRNA-dependent amidotransferase complex

Genes assigned to this bin (1):
- PGSC0003DMG401021239
